# Flagellar assembly - Austwickia sp. Fred_18-Q3-R57-64_BATAC.85v2
KEGG pathway aus02040
Organism: Austwickia sp. Fred_18-Q3-R57-64_BATAC.85v2 (Prokaryotes > Bacteria > Actinomycetota > Austwickia)
The steps and any description are KEGG's general ones. This genome's genes are matched to them by orthology.
Class: Cellular Processes > Cell motility

Genes
* IPK37_10820: flagellar hook-basal body complex protein FliE [K02408]
* fliF (IPK37_10815): flagellar M-ring protein FliF [K02409]
* fliG (IPK37_10810): flagellar motor switch protein FliG [K02410]
* IPK37_10805: flagellar assembly protein FliH [K02411]
* IPK37_10800: FliI/YscN family ATPase [K02412; EC 7.4.2.8]
* IPK37_10795: hypothetical protein [K02413]
* IPK37_10875: flagellar basal body-associated FliL family protein [K02415]
* fliM (IPK37_10880): flagellar motor switch protein FliM [K02416]
* fliN (IPK37_10885): flagellar motor switch protein FliN [K02417]
* IPK37_08065: hypothetical protein [K02418]
* fliO (IPK37_10890): flagellar biosynthetic protein FliO [K02418]
* fliP (IPK37_10895): flagellar type III secretion system pore protein FliP [K02419]
* fliQ (IPK37_10900): flagellar biosynthesis protein FliQ [K02420]
* IPK37_10905: flagellar biosynthetic protein FliR [K02421]
* flhA (IPK37_10915): flagellar biosynthesis protein FlhA [K02400]
* IPK37_10830: flagellar biosynthesis protein FlgB [K02387]
* IPK37_10825: flagellar basal-body rod protein FlgC [K02388]
* IPK37_10780: hypothetical protein [K02389]
* IPK37_10775: flagellar hook-basal body complex protein [K02390]
* IPK37_02170: hypothetical protein [K02406]
* IPK37_10750: hypothetical protein [K02406]
* IPK37_10765: motility protein A [K02556]
* IPK37_10760: OmpA family protein [K02557]
* IPK37_10730: sigma-70 family RNA polymerase sigma factor [K02405]
* IPK37_10735: sigma-70 family RNA polymerase sigma factor [K02405]
